DNA replication in Cladophialophora immunda

Class: Genetic information processing. Proteins placed by automatic annotation (unreviewed entries).

Member: ribonucleoside-diphosphate reductase (EC 1.17.4.1). Genes: PV07_03026 (A0A0D2CJN6)
  a 2'-deoxyribonucleoside 5'-diphosphate + [thioredoxin]-disulfide + H2O = a ribonucleoside 5'-diphosphate + [thioredoxin]-dithiol [RHEA:23252]
